23S rRNA modification in Candidatus Aminicenantes bacterium

Genome GCA_020344415.1 (Other_Bacteria); 3 of 12 orthologous groups present.

- RlmH, 23S rRNA pseudoU1915 N3-methylase RlmH (COG1576; EC 2.1.1.177): JSV96_06010 (UCC40984.1, 155 aa)
- RluA, 23S rRNA- or tRNA-specific pseudouridine synthase RluA (COG0564; EC 5.4.99.28;EC 5.4.99.29): JSV96_15640 (UCC39215.1, 306 aa)
- YhaM, 23S rRNA maturation 3'-5' exoribonuclease YhaM (COG3481): JSV96_05470 (UCC40886.1, 188 aa)
Not found in this genome: RlmE (COG0293), RlmF (COG3129), RlmJ (COG2961), RlmK (COG1092), RlmL (COG0116), RlmM (COG2933), RlmN (COG0820), RlhA (COG0826), MrnC (COG1939)
